Organism: Cellulomonas algicola. Proteins placed by automatic annotation (unreviewed entries).

Member: molybdopterin molybdotransferase (EC 2.10.1.1). Genes: CTKZ_11690 (A0A401UY33), CTKZ_17970 (A0A401V057)
  adenylyl-molybdopterin + molybdate = Mo-molybdopterin + AMP + H(+) [RHEA:35047]
Member: GTP 3',8-cyclase (EC 4.1.99.22). Genes: moaA (CTKZ_16120, A0A401UZS0)
  GTP + AH2 + S-adenosyl-L-methionine = (8S)-3',8-cyclo-7,8-dihydroguanosine 5'-triphosphate + 5'-deoxyadenosine + L-methionine + A + H(+) [RHEA:49576]
Member: cyclic pyranopterin monophosphate synthase (EC 4.6.1.17). Genes: moaC (CTKZ_17980, A0A401UZY3)
  (8S)-3',8-cyclo-7,8-dihydroguanosine 5'-triphosphate = cyclic pyranopterin phosphate + diphosphate [RHEA:49580]

Pathway: molybdopterin biosynthesis (cofactor biosynthesis) in Cellulomonas algicola.
